Exopolysaccharide biosynthesis - Corynebacterium ammoniagenes
KEGG pathway camg00543
Organism: Corynebacterium ammoniagenes (Prokaryotes > Bacteria > Actinomycetota > Corynebacterium)
Projected from a reference pathway through KEGG orthologs, so not all of it need apply to this organism.
Class: Metabolism > Glycan biosynthesis and metabolism

[Genes]
  CAMM_08155: UDP-phosphate alpha-N-acetylglucosaminyl 1-phosphate transferase [K02851; EC 2.7.8.33, 2.7.8.35]
  CAMM_10730: serine acetyltransferase [K00640; EC 2.3.1.30]
